# ABC transporters - Bilophila wadsworthia
KEGG pathway bws02010
Organism: Bilophila wadsworthia (Prokaryotes > Bacteria > Thermodesulfobacteriota > Bilophila)
Projected from a reference pathway through KEGG orthologs, so not all of it need apply to this organism.
Only part of this genome's gene assignments is listed here.
Class: Environmental Information Processing > Membrane transport

The ATP-binding cassette (ABC) transporters form one of the largest known protein families, and are widespread in bacteria, archaea, and eukaryotes. They couple ATP hydrolysis to active transport of a wide variety of substrates such as ions, sugars, lipids, sterols, peptides, proteins, and drugs. The structure of a prokaryotic ABC transporter usually consists of three components; typically two integral membrane proteins each having six transmembrane segments, two peripheral proteins that bind and hydrolyze ATP, and a periplasmic (or lipoprotein) substrate-binding protein. Many of the genes for the three components form operons as in fact observed in many bacterial and archaeal genomes. On the other hand, in a typical eukaryotic ABC transporter, the membrane spanning protein and the ATP-binding protein are fused, forming a multi-domain protein with the membrane-spanning domain (MSD) and the nucleotide-binding domain (NBD).

Interactions and regulation (reference wiring, genes placed by orthology):
- Orthophosphoric monoester is linked to WCP94_004217 [phnC] (relation type not given).
- Taurine is linked to WCP94_002421 [tauA] (relation type not given).
- Spermidine/Putrescine is linked to WCP94_001429 [potB] (relation type not given).
- Molybdate is linked to WCP94_002239 [modA] (relation type not given).
- Heme is linked to WCP94_001274 [ccmB] (relation type not given).
- L-Valine/L-Leucine/L-Isoleucine is linked to the complex of WCP94_004126 [livH] + WCP94_002007 [livK] (relation type not given).
- Phospholipid is linked to WCP94_003203 [mlaE] (relation type not given).
- Zinc cation is linked to WCP94_002473 [znuB] (relation type not given).
- Nickel is linked to WCP94_001192 [cbiK] (relation type not given).

Genes:
- WCP94_004126: Branched-chain amino acid ABC transporter, permease protein LivH [K01997]
- WCP94_002007: Branched-chain amino acid ABC transporter, substrate-binding protein LivJ [K01999]
- WCP94_002239: Molybdenum ABC transporter, substrate-binding protein ModA [K02020]
- WCP94_004217: Phosphonate ABC transporter ATP-binding protein PhnC (TC 3.A.1.9.1) [K02041; EC 7.3.2.2]
- WCP94_003203: Phospholipid ABC transporter permease protein MlaE [K02066]
- WCP94_001274: ABC transporter involved in cytochrome c biogenesis, CcmB subunit [K02194]
- WCP94_002473: ABC transporter, permease protein (cluster 14, Mn/Zn) [K09816]
- WCP94_001192: hypothetical protein [K10094]
- WCP94_001429: Spermidine/putrescine import ABC transporter permease protein PotB [K11071]
- WCP94_001662: Lipid A export permease/ATP-binding protein MsbA [K11085; EC 7.5.2.6]
- WCP94_003270: Type I secretion system ATPase [K12541]
- WCP94_002421: ABC-type nitrate/sulfonate/bicarbonate transport systems periplasmic component-like protein [K15551]
